Wnt signaling pathway - Cydia strobilella (spruce-seed moth)
KEGG pathway cstb04310
Organism: Cydia strobilella (spruce-seed moth) (Eukaryotes > Animals > Insects > Lepidoptera)
Derived from the reference map by orthology, which does not show that the pathway is active here.
Class: Environmental Information Processing > Signal transduction

Wnt proteins are secreted morphogens that are required for basic developmental processes, such as cell-fate specification, progenitor-cell proliferation and the control of asymmetric cell division, in many different species and organs. There are at least three different Wnt pathways: the canonical pathway, the planar cell polarity (PCP) pathway and the Wnt/Ca2+ pathway. In the canonical Wnt pathway, the major effect of Wnt ligand binding to its receptor is the stabilization of cytoplasmic beta-catenin through inhibition of the bea-catenin degradation complex. Beta-catenin is then free to enter the nucleus and activate Wnt-regulated genes through its interaction with TCF (T-cell factor) family transcription factors and concomitant recruitment of coactivators. Planar cell polarity (PCP) signaling leads to the activation of the small GTPases RHOA (RAS homologue gene-family member A) and RAC1, which activate the stress kinase JNK (Jun N-terminal kinase) and ROCK (RHO-associated coiled-coil-containing protein kinase 1) and leads to remodelling of the cytoskeleton and changes in cell adhesion and motility. WNT-Ca2+ signalling is mediated through G proteins and phospholipases and leads to transient increases in cytoplasmic free calcium that subsequently activate the kinase PKC (protein kinase C) and CAMKII (calcium calmodulin mediated kinase II) and the phosphatase calcineurin.

Interactions and regulation (reference wiring, genes placed by orthology)
  Notum inhibits Wnt6 group (Wnt6, Wnt2, Wnt4, Wnt10, wg, 134754193 [WNT4], 134754169 [WNT5], 134754872 [WNT11]).
  Wnt6 group activates fz4 group (fz4, fz2, fz, 134746797 [FZD9_10]) and arr.
  arr binds fz4 group.
  fz4 group acts indirectly on dsh.
  dsh inhibits sgg.
  dsh binds CkIIalpha.
  sgg inhibits arm by phosphorylation.
  arm activates pan.
  pan induces expression of Myc, Jra and cycD/134741453 [CCND3].
  Axn binds dco, dsh, sgg, 134755334 [APC] and arm.
  134755334 [APC] binds arm and dsh.
  Pka-C1 group (Pka-C1, 134740527 [PKA], 134741605 [PKA], 134741606 [PKA], 134741888 [PKA]) binds Psn.
  Pka-C1 group inhibits sgg.
  Pka-C1 group phosphorylates arm.
  Psn activates arm.
  134744610 [LZTS2] inhibits arm.
  Tak1 phosphorylates nmo.
  nmo inhibits pan by phosphorylation.
  pont binds pan and arm.
  Med activates pan.
  nej binds pan.
  shf inhibits Wnt6 group.
  134745948 [BAMBI] activates arr and fz4 group by binding.
  134745948 [BAMBI] activates dsh.
  nkd activates dsh.
  nkd inhibits dsh.
  dsh acts indirectly on RhoL.
  dsh binds Vang and esn.
  esn binds Vang.
  RhoL activates bsk.
  p53 acts indirectly on 134742278 [SIAH1] group (134742278 [SIAH1], 134745245 [SIAH1], 134750048 [SIAH1], 134750051 [SIAH1], 134755264 [SIAH1]).
  134742278 [SIAH1] group binds 134746609 [CACYBP] and arm.
  134746609 [CACYBP] binds SkpA.
  SkpA binds ebi.
  ebi binds 134755334 [APC].
  ebi ubiquitinates arm.
  134755334 [APC] binds SkpA.
  slmb ubiquitinates arm.
  slmb binds SkpA.
  SkpA binds Cul1.
  Cul1 binds Roc1a.
  CtBP inhibits pan.
  p120ctn inhibits pan.
  Rho1 acts indirectly on bsk.
  Rho1 dissociates from DAAM.
  DAAM binds dsh.
  134754872 [WNT11] activates fz4 group.
  fz4 group binds dlp, Ror/134740977 [ROR1] and dnt/Drl-2.
  134754169 [WNT5] activates fz4 group.
  fz4 group acts indirectly on Plc21C/norpA.
  Plc21C/norpA is linked to CaMKII, Cna/CanB and Pkc53E via Calcium cation.

Genes
  134754193: wingless-type MMTV integration site family, member 4 [K00408]
  134754169: wingless-type MMTV integration site family, member 5 [K00444]
  Wnt6 (134741003): wingless-type MMTV integration site family, member 6 [K00445]
  Wnt2 (134753553): wingless-type MMTV integration site family, member 7 [K00572]
  Wnt4 (134741141): wingless-type MMTV integration site family, member 9 [K01064]
  Wnt10 (134740531): wingless-type MMTV integration site family, member 10 [K01357]
  134754872: wingless-type MMTV integration site family, member 11 [K01384]
  shf (134755665): WNT inhibitory factor 1 [K01691]
  134755334: adenomatosis polyposis coli protein [K02085]
  arm (134742164): catenin beta 1 [K02105]
  Axn (134744387): axin 1 [K02157]
  dally (134754854): dally [K02306]
  dsh (134752027): segment polarity protein dishevelled [K02353]
  fz4 (134746791): frizzled 4 [K02354]
  fz2 (134745370): frizzled 5/8 [K02375]
  fz (134740575): frizzled 1/7 [K02432]
  Pkc53E (134745977): protein kinase C, brain isozyme-like [K02677; EC 2.7.11.13]
  134746797: frizzled 9/10 [K02842]
  arr (134741645): low density lipoprotein receptor-related protein 5/6 [K03068]
  sgg (134747857): glycogen synthase kinase-3 beta-like isoform X1 [K03083; EC 2.7.11.26]
  SkpA (134741552): S-phase kinase-associated protein 1 [K03094]
  CkIIalpha (134755866): casein kinase II subunit alpha isoform X1 [K03097; EC 2.7.11.1]
  wg (134740530): wingless-type MMTV integration site family, member 1 [K03209]
  nkd (134755849): naked cuticle [K03213]
  Cul1 (134752797): cullin 1 [K03347]
  slmb (134752145): F-box and WD-40 domain protein 1/11 [K03362]
  Roc1a (134741555): RING-box protein 1A [K03868; EC 2.3.2.32]
  134740527: cAMP-dependent protein kinase catalytic subunit beta-like [K04345; EC 2.7.11.11]
  134741605: cAMP-dependent protein kinase catalytic subunit gamma-like [K04345; EC 2.7.11.11]
  134741606: cAMP-dependent protein kinase catalytic subunit alpha-like [K04345; EC 2.7.11.11]
  134741888: cAMP-dependent protein kinase catalytic subunit beta-like [K04345; EC 2.7.11.11]
  Pka-C1 (134744869): cAMP-dependent protein kinase catalytic subunit 1 [K04345; EC 2.7.11.11]
  Cna (134742080): serine/threonine-protein phosphatase 2B catalytic subunit 3-like [K04348; EC 3.1.3.16]
  Myc (134745385): Myc proto-oncogene protein [K04377]
  RhoL (134754944): ras-like GTP-binding protein RhoL [K04392]
  Tak1 (134746568): mitogen-activated protein kinase kinase kinase 7 [K04427; EC 2.7.11.25]
  bsk (134746816): stress-activated protein kinase JNK isoform X1 [K04440; EC 2.7.11.24]
  Jra (134749300): transcription factor AP-1 [K04448]
  p53 (134750040): tumor protein p53 [K04451]
  nmo (134741999): LOW QUALITY PROTEIN: serine/threonine-protein kinase NLK [K04468; EC 2.7.11.24]
  pan (134751413): transcription factor 7-like 2 [K04491]
  CtBP (134750515): C-terminal-binding protein [K04496; EC 1.1.1.428]
  nej (134741326): LOW QUALITY PROTEIN: CREB-binding protein-like [K04498; EC 2.3.1.48]
  pont (134742905): ruvB-like helicase 1 [K04499; EC 5.6.2.4]
  Med (134754142): mothers against decapentaplegic homolog 4 [K04501]
  Psn (134748567): presenilin 1 [K04505; EC 3.4.23.-]
  134742278: E3 ubiquitin-protein ligase Siah1-like [K04506; EC 2.3.2.27]
  134745245: zinc finger TRAF-type-containing protein 1-like isoform X1 [K04506; EC 2.3.2.27]
  134750048: E3 ubiquitin-protein ligase SIAH1-like [K04506; EC 2.3.2.27]
  134750051: E3 ubiquitin-protein ligase sina-like [K04506; EC 2.3.2.27]
  134755264: E3 ubiquitin-protein ligase SIAH1B-like [K04506; EC 2.3.2.27]
  134746609: calcyclin binding protein [K04507]
  ebi (134755259): transducin (beta)-like 1 [K04508]
  Vang (134744857): vang-like [K04510]
  esn (134749594): prickle [K04511]
  DAAM (134747665): dishevelled associated activator of morphogenesis [K04512]
  Rho1 (134749546): Ras homolog gene family, member A [K04513]
  CaMKII (134743026): calcium/calmodulin-dependent protein kinase type II alpha chain [K04515; EC 2.7.11.17]
  stan (134743147): cadherin EGF LAG seven-pass G-type receptor 1 [K04600]
  134740977: BDNF/NT-3 growth factors receptor-like isoform X1 [K05122; EC 2.7.10.1]
  Ror (134744680): tyrosine-protein kinase transmembrane receptor Ror [K05122; EC 2.7.10.1]
  dnt (134755997): tyrosine-protein kinase Drl isoform X1 [K05128; EC 2.7.10.1]
  Drl-2 (134756047): tyrosine-protein kinase Drl [K05128; EC 2.7.10.1]
  Plc21C (134744272): 1-phosphatidylinositol 4,5-bisphosphate phosphodiesterase classes I and II [K05858; EC 3.1.4.11]
  norpA (134747627): 1-phosphatidylinositol 4,5-bisphosphate phosphodiesterase isoform X1 [K05858; EC 3.1.4.11]
  CanB (134747872): serine/threonine-protein phosphatase 2B regulatory subunit [K06268]
  dlp (134754217): glypican 4 [K08110]
  rk (134747020): leucine-rich repeat-containing G protein-coupled receptor 6 [K08399]
  dco (134744163): casein kinase I [K08960; EC 2.7.11.1]
  cycD (134741489): G1/S-specific cyclin-D2 [K10151]
  134741453: G1/S-specific cyclin-D3 [K10152]
  134745948: BMP and activin membrane-bound inhibitor [K10162]
  Notum (134744999): palmitoleoyl-protein carboxylesterase NOTUM-like [K19882; EC 3.1.1.98]
  dgo (134746936): ankyrin repeat domain-containing protein 6 [K21435]
  Cby (134743907): protein chibby 1 [K23402]
  p120ctn (134751452): catenin delta-2 [K23491]
  Smox (134752925): mothers against decapentaplegic homolog 3 [K23605]
  134744610: leucine zipper putative tumor suppressor 2 [K26471]
